SMARCA1: predicted functional interactions
Reactome functional interaction network. Organism: Homo sapiens.

SMARCA1 has a predicted functional interaction (classifier score) with ACTL6A (0.90), ARID1B (0.94), ARID4B (0.96), ASF1A (0.93), ASH2L (0.92), BAZ1A (0.98), BAZ1B (0.98), BAZ2B (0.93), BPTF (0.93), BRD3 (0.91), CBX3 (0.88), CHAF1A (0.89), CHAF1B (0.89), CHD1 (0.94), CHD2 (0.91), CHD3 (0.96), CHD4 (0.98), CHRAC1 (0.92), DDX21 (0.92), DDX3X (0.88), E2F3 (0.91), EED (0.94), EP400 (0.95), ERCC6 (0.94), EZH2 (0.89), FBL (0.88), FOXC1 (0.89), FOXE1 (0.96), FOXJ2 (0.91), FOXK2 (0.96), FOXL1 (0.89), FOXQ1 (0.96), GATA4 (0.92), GATA5 (0.90), GATAD2A (0.88), GATAD2B (0.97), H2AX (0.89), H2AZ1 (0.93), H3C1 (0.89), HDAC1 (0.93), HDAC2 (0.90), HLTF (0.93), HMGB1 (0.89), HMGN5 (0.91), ING5 (0.92), KAT8 (0.90), KDM5A (0.92), KLF1 (0.92), LHX2 (0.91), MACROH2A1 (0.89), MBD2 (0.89), MBD3 (0.89), MED13 (0.89), MRGBP (0.92), MTA1 (0.88), MTA2 (0.93), MTA3 (0.89), MYBL2 (0.96), PARP1 (0.92), PBRM1 (0.93), PHB1 (0.89), POLE3 (0.92), RBBP4 (0.99), RBBP7 (0.95), RFXANK (0.91), RPA1 (0.89), RSF1 (0.91), RUVBL1 (0.93), SAP30 (0.90), SETD1A (0.89), SIN3A (0.95), SIN3B (0.95), SMARCA2 (0.96), SMARCA4 (0.97), SMARCA5 (0.98), SMARCB1 (0.92), SMARCC1 (0.98), SMARCC2 (0.97), SRCAP (0.92), SSRP1 (0.91), SUDS3 (0.93), SUZ12 (0.89), TADA2B (0.92), TAF1L (0.92), TEAD2 (0.96), TERF2IP (0.89), TOP1 (0.93), TP53BP1 (0.91), TRIM28 (0.93), WDR5 (0.92), WWP2 (0.89), YEATS4 (0.92), ZNF212 (0.90), ZNF467 (0.91).